Organism: Erithacus rubecula. Proteins placed by automatic annotation (unreviewed entries).

Sub-pathway: pyruvate from L-alanine
Step 1 of 1: alanine transaminase (EC 2.6.1.2). Genes: Gpt2 (ERIRUB_R12356, A0A7K7GPF5)
  L-alanine + 2-oxoglutarate = pyruvate + L-glutamate [RHEA:19453]

Pathway: L-alanine degradation via transaminase pathway (amino-acid degradation) in Erithacus rubecula.
